L-cysteine biosynthesis in Helicobacter cetorum MIT 00-7128

Class: Amino-acid biosynthesis. Proteins placed by automatic annotation (unreviewed entries).

Sub-pathway: L-cysteine from L-serine
Step 2 of 2: cysteine synthase (EC 2.5.1.47). Genes: HCW_02525 (I0ELG7)
  O-acetyl-L-serine + hydrogen sulfide = L-cysteine + acetate [RHEA:14829]
